D-alanine biosynthesis in Legionella rubrilucens

Class: Amino-acid biosynthesis. Proteins placed by automatic annotation (unreviewed entries).

Sub-pathway: D-alanine from L-alanine
Step 1 of 1: alanine racemase (EC 5.1.1.1). Genes: alr (Lrub_0645, A0A0W0XYA5)
  L-alanine = D-alanine [RHEA:20249]
